Organism: Kibdelosporangium phytohabitans. Proteins placed by automatic annotation (unreviewed entries).

Member: purine-nucleoside phosphorylase (EC 2.4.2.1). Genes: AOZ06_17840 (A0A0N9HYY4)
  a purine D-ribonucleoside + phosphate = a purine nucleobase + alpha-D-ribose 1-phosphate [RHEA:19805]
Member: purine-nucleoside phosphorylase (EC 2.4.2.1). Genes: AOZ06_48585 (A0A0N9I699)
  a purine 2'-deoxy-D-ribonucleoside + phosphate = a purine nucleobase + 2-deoxy-alpha-D-ribose 1-phosphate [RHEA:36431]

Pathway: purine nucleoside salvage (purine metabolism) in Kibdelosporangium phytohabitans.
